Chromatin organisation > post-translational histone modification > PRC1 bifunctional histone ubiquitination and methylation reader complex > associated factors > regulatory protein (VAL)
Aegilops tauschii, MapMan bin assignment (PLAZA 5.0)

Identifier: 12.3.6.2.3
Parent bin: Chromatin organisation > post-translational histone modification > PRC1 bifunctional histone ubiquitination and methylation reader complex > associated factors

Genes assigned to this bin (2):
- AET2Gv20212300
- AET2Gv20431000
